DNA replication
Rattus norvegicus pathway, WikiPathways WP466
This pathway was inferred from Homo sapiens pathway WP466.gpml (WP466_r141138) with a 95.0% conversion rate.
Classified as: DNA replication pathway

Studies in the past decade have suggested that the basic mechanism of DNA replication initiation is conserved in all kingdoms of life. Initiation in unicellular eukaryotes, in particular Saccharomyces cerevisiae (budding yeast), is well understood, and has served as a model for studies of DNA replication initiation in multicellular eukaryotes, including humans. In general terms, the first step of initiation is the binding of the replication initiator to the origin of replication. The replicative helicase is then assembled onto the origin, usually by a helicase assembly factor. Either shortly before or shortly after helicase assembly, some local unwinding of the origin of replication occurs in a region rich in adenine and thymine bases (often termed a DNA unwinding element, DUE). The unwound region provides the substrate for primer synthesis and initiation of DNA replication. The best-defined eukaryotic origins are those of S. cerevisiae, which have well-conserved sequence elements for initiator binding, DNA unwinding and binding of accessory proteins. In multicellular eukaryotes, unlike S. cerevisiae, these loci appear not to be defined by the presence of a DNA sequence motif. Indeed, choice of replication origins in a multicellular eukaryote may vary with developmental stage and tissue type. In cell-free models of metazoan DNA replication, such as the one provided by Xenopus egg extracts, there are only limited DNA sequence specificity requirements for replication initiation.


Source description: http://www.reactome.org/content/detail/69306. Proteins on this pathway have targeted assays available via the CPTAC Assay Portal

Interactions:
- Cdc6; Orc complex -> Cdc6; Orc complex; Cdt1 (promoted by (Gmnn, Cdt1), Geminin (Ubc, Kxd1))
- Cdc6; Orc complex; Cdt1 -> Mcm5; Mcm6; Mcm3; Cdt1; Orc complex; Mcm2; Mcm10; Mcm7; Cdc6; Mcm4 (promoted by (Mcm5, Mcm6 (Dars1), Mcm2, Mcm7, AC129365.1, Mcm3))
- Mcm5; Mcm6; Mcm3; Cdt1; Orc complex; Mcm2; Mcm10; Mcm7; Cdc6; Mcm4 -> Mcm4; Mcm3; Mcm2; Orc complex; Mcm10; Cdt1; Mcm5; Cdc6; Mcm7; Mcm6 (promoted by Mcm10)
- Orc3 -> Orc3; Orc2 (promoted by Orc2)
- Orc3; Orc2 -> Orc3; Orc5; Orc2 (promoted by Orc5)
- Pre-replicative complex -> Phosphorylation of Mcm 2-7 complex + Cdt1 (promoted by (Cdc7, Dbf4, Cdk2))
- Phosphorylation of Mcm 2-7 complex -> DNA polymerase alpha: primase: origin complex (promoted by Primase (Prim1 (LOC134479640), Prim2), Cdc45, (Pole2, Pole), DNA Polymerase A (Pola2, Pola1), (Rpa1, RPA4, Rpa2, Rpa3))
- DNA polymerase alpha: primase: origin complex + (UTP, CTP, ATP, GTP) -> RNA Primer
- RNA Primer + (dGTP, dATP, dCTP, dUTP) -> RNA primer-DNA primer
- Phosphorylated Cdc6 -> Ubiquitinated Cdc6 (promoted by Ubiquitin)
- Ubiquitinated Cdc6 -> Degraded by proteasome in cytosol
- Pre-replicative complex + ATP -> Mcm 4,6,7 trimer forms and associates with the replication fork + ADP + Phosphorylated Cdc6 + Phosphorylated Orc1
- Phosphorylated Orc1 -> Ubiquitinated Orc1 (promoted by Ubiquitin)
- Ubiquitinated Orc1 -> Degraded by proteasome in cytosol
- RNA primer-DNA primer -> RFC Heteropentamer: RNA primer-DNA primer + p58; p49; p70; p180 (promoted by (Rfc1, Rfc4, Rfc5, Rfc3, Rfc2))
- RFC Heteropentamer: RNA primer-DNA primer + ATP -> RFC Heteropentamer: RNA primer-DNA primer PCNA homotrimer (promoted by Pcna)
- RFC Heteropentamer: RNA primer-DNA primer PCNA homotrimer -> RNA primer-DNA primer: origin duplex:PCNA + RFC36; RFC38; RFC140; RFC40; RFC37

Genes and proteins (41): Orc5, Rfc1, Pold2, Rfc4, Rpa1, Pcna, Orc6, Mcm5, Cdc45, Cdc7, Gmnn, Ubc, Pold4, Dars1, Cdt1, Rfc5, Dbf4, Rpa2, Pold1, Mcm2, Cdk2, Rpa3, LOC134479640, Prim2, Orc2, Rfc3, Mcm10, Pold3, Pola2, Orc4, Mcm7, AC129365.1, Pole2, Kxd1, Cdc6, Orc3, Pole, Orc1, Rfc2, Mcm3, Pola1

Metabolites: ADP, UTP, dGTP, CTP, ATP, dATP, GTP, dCTP, dUTP

Diagram labels: 1. Assembly of the pre-replicative complex; Origin; Cdt1; 2. Activation of the pre-replicative complex; 3. DNA replication initiation; 4. Switching of origins to post-replicative state; 5. Leading/lagging strand synthesis
References:
- Cimbora DM et al. (2001) The control of mammalian DNA replication: a brief history of space and timing. Cell. PMID 11257218
- Bell SP et al. (2002) DNA replication in eukaryotic cells. Annu Rev Biochem. PMID 12045100